L-methionine biosynthesis via de novo pathway in Gluconobacter morbifer G707

Class: Amino-acid biosynthesis. Proteins placed by automatic annotation (unreviewed entries).

Sub-pathway: L-homocysteine from O-succinyl-L-homoserine
Step 1 of 1. Genes: metZ (GMO_03630, G6XFU8)
  O-succinyl-L-homoserine + hydrogen sulfide = L-homocysteine + succinate [RHEA:27826]

Sub-pathway: L-homoserine from L-aspartate
Step 1 of 3: aspartate kinase (EC 2.7.2.4). Genes: GMO_12930 (G6XI83)
  L-aspartate + ATP = 4-phospho-L-aspartate + ADP [RHEA:23776]
Step 2 of 3: aspartate-semialdehyde dehydrogenase (EC 1.2.1.11). Genes: asd (GMO_17560, G6XK27)
  L-aspartate 4-semialdehyde + phosphate + NADP(+) = 4-phospho-L-aspartate + NADPH + H(+) [RHEA:24284]

Sub-pathway: L-methionine from L-homocysteine (MetH route)
Step 1 of 1: methionine synthase (EC 2.1.1.13). Genes: GMO_07890 (G6XH24)
  (6S)-5-methyl-5,6,7,8-tetrahydrofolate + L-homocysteine = (6S)-5,6,7,8-tetrahydrofolate + L-methionine [RHEA:11172]

Sub-pathway: O-acetyl-L-homoserine from L-homoserine
Step 1 of 1: homoserine O-acetyltransferase (EC 2.3.1.31). Genes: metXA (GMO_14680, G6XJ02)
  L-homoserine + acetyl-CoA = O-acetyl-L-homoserine + CoA [RHEA:13701]

Not placed at a step:
Other members. Genes: GMO_02350 (G6XFH0)
